Protoporphyrin-IX biosynthesis in Granulicella arctica

Class: Porphyrin-containing compound metabolism. Proteins placed by automatic annotation (unreviewed entries).

Sub-pathway: 5-aminolevulinate from L-glutamyl-tRNA(Glu)
Step 1 of 2: glutamyl-tRNA reductase (EC 1.2.1.70). Genes: hemA (HDF17_003073, A0A7Y9PIX3)
  (S)-4-amino-5-oxopentanoate + tRNA(Glu) + NADP(+) = L-glutamyl-tRNA(Glu) + NADPH + H(+) [RHEA:12344]
Step 2 of 2: glutamate-1-semialdehyde 2,1-aminomutase (EC 5.4.3.8). Genes: hemL (HDF17_000522, A0A7Y9TG16)
  (S)-4-amino-5-oxopentanoate = 5-aminolevulinate [RHEA:14265]

Sub-pathway: coproporphyrinogen-III from 5-aminolevulinate
Step 1 of 4: porphobilinogen synthase (EC 4.2.1.24). Genes: HDF17_000885 (A0A7Y9TRY9)
  2 5-aminolevulinate = porphobilinogen + 2 H2O + H(+) [RHEA:24064]
Step 4 of 4: uroporphyrinogen decarboxylase (EC 4.1.1.37). Genes: hemE (HDF17_000416, A0A7Y9TFA6)
  uroporphyrinogen III + 4 H(+) = coproporphyrinogen III + 4 CO2 [RHEA:19865]
